Organism: Citrus sinensis
Source: PlantRegMap
Method: promoter scan with the factor's binding motif, no further support

Genes with the motif in their promoter (1101):
orange1.1g000099m.g, orange1.1g000193m.g, orange1.1g000224m.g, orange1.1g000247m.g, orange1.1g000251m.g, orange1.1g000279m.g, orange1.1g000298m.g, orange1.1g000380m.g, orange1.1g000404m.g, orange1.1g000421m.g, orange1.1g000430m.g, orange1.1g000435m.g, orange1.1g000459m.g, orange1.1g000582m.g, orange1.1g000643m.g, orange1.1g000675m.g, orange1.1g000699m.g, orange1.1g000739m.g, orange1.1g000754m.g, orange1.1g000772m.g, orange1.1g000778m.g, orange1.1g000906m.g, orange1.1g000973m.g, orange1.1g001001m.g, orange1.1g001013m.g,
orange1.1g001054m.g, orange1.1g001099m.g, orange1.1g001109m.g, orange1.1g001118m.g, orange1.1g001126m.g, orange1.1g001134m.g, orange1.1g001163m.g, orange1.1g001183m.g, orange1.1g001197m.g, orange1.1g001224m.g, orange1.1g001225m.g, orange1.1g001249m.g, orange1.1g001270m.g, orange1.1g001310m.g, orange1.1g001355m.g, orange1.1g001361m.g, orange1.1g001369m.g, orange1.1g001373m.g, orange1.1g001378m.g, orange1.1g001429m.g, orange1.1g001465m.g, orange1.1g001479m.g, orange1.1g001503m.g, orange1.1g001536m.g, orange1.1g001568m.g,
orange1.1g001572m.g, orange1.1g001604m.g, orange1.1g001624m.g, orange1.1g001632m.g, orange1.1g001701m.g, orange1.1g001710m.g, orange1.1g001743m.g, orange1.1g001767m.g, orange1.1g001800m.g, orange1.1g001858m.g, orange1.1g001896m.g, orange1.1g001912m.g, orange1.1g001952m.g, orange1.1g001984m.g, orange1.1g001999m.g, orange1.1g002055m.g, orange1.1g002078m.g, orange1.1g002086m.g, orange1.1g002184m.g, orange1.1g002203m.g, orange1.1g002208m.g, orange1.1g002211m.g, orange1.1g002266m.g, orange1.1g002382m.g, orange1.1g002568m.g,
orange1.1g002589m.g, orange1.1g002617m.g, orange1.1g002676m.g, orange1.1g002704m.g, orange1.1g002716m.g, orange1.1g002724m.g, orange1.1g002758m.g, orange1.1g002763m.g, orange1.1g002808m.g, orange1.1g002814m.g, orange1.1g002835m.g, orange1.1g002853m.g, orange1.1g002858m.g, orange1.1g002867m.g, orange1.1g002876m.g, orange1.1g002895m.g, orange1.1g002926m.g, orange1.1g002960m.g, orange1.1g002975m.g, orange1.1g003052m.g, orange1.1g003196m.g, orange1.1g003209m.g, orange1.1g003216m.g, orange1.1g003230m.g, orange1.1g003288m.g,
orange1.1g003346m.g, orange1.1g003442m.g, orange1.1g003452m.g, orange1.1g003458m.g, orange1.1g003471m.g, orange1.1g003507m.g, orange1.1g003530m.g, orange1.1g003540m.g, orange1.1g003599m.g, orange1.1g003616m.g, orange1.1g003625m.g, orange1.1g003645m.g, orange1.1g003721m.g, orange1.1g003920m.g, orange1.1g003926m.g, orange1.1g004037m.g, orange1.1g004065m.g, orange1.1g004078m.g, orange1.1g004219m.g, orange1.1g004262m.g, orange1.1g004286m.g, orange1.1g004403m.g, orange1.1g004420m.g, orange1.1g004438m.g, orange1.1g004504m.g,
orange1.1g004515m.g, orange1.1g004536m.g, orange1.1g004564m.g, orange1.1g004566m.g, orange1.1g004662m.g, orange1.1g004790m.g, orange1.1g004796m.g, orange1.1g004827m.g, orange1.1g004829m.g, orange1.1g004849m.g, orange1.1g004928m.g, orange1.1g004976m.g, orange1.1g004992m.g, orange1.1g005057m.g, orange1.1g005076m.g, orange1.1g005077m.g, orange1.1g005092m.g, orange1.1g005199m.g, orange1.1g005209m.g, orange1.1g005226m.g, orange1.1g005236m.g, orange1.1g005338m.g, orange1.1g005344m.g, orange1.1g005372m.g, orange1.1g005374m.g,
orange1.1g005380m.g, orange1.1g005401m.g, orange1.1g005540m.g, orange1.1g005593m.g, orange1.1g005652m.g, orange1.1g005707m.g, orange1.1g005713m.g, orange1.1g005738m.g, orange1.1g005753m.g, orange1.1g005770m.g, orange1.1g005803m.g, orange1.1g005874m.g, orange1.1g005938m.g, orange1.1g006081m.g, orange1.1g006173m.g, orange1.1g006187m.g, orange1.1g006189m.g, orange1.1g006208m.g, orange1.1g006262m.g, orange1.1g006377m.g, orange1.1g006461m.g, orange1.1g006475m.g, orange1.1g006489m.g, orange1.1g006508m.g, orange1.1g006525m.g,
orange1.1g006580m.g, orange1.1g006641m.g, orange1.1g006643m.g, orange1.1g006750m.g, orange1.1g006764m.g, orange1.1g006770m.g, orange1.1g006828m.g, orange1.1g006902m.g, orange1.1g006910m.g, orange1.1g006955m.g, orange1.1g006964m.g, orange1.1g006986m.g, orange1.1g007020m.g, orange1.1g007037m.g, orange1.1g007124m.g, orange1.1g007139m.g, orange1.1g007170m.g, orange1.1g007181m.g, orange1.1g007253m.g, orange1.1g007271m.g, orange1.1g007317m.g, orange1.1g007321m.g, orange1.1g007372m.g, orange1.1g007386m.g, orange1.1g007399m.g,
orange1.1g007519m.g, orange1.1g007532m.g, orange1.1g007602m.g, orange1.1g007612m.g, orange1.1g007633m.g, orange1.1g007656m.g, orange1.1g007699m.g, orange1.1g007799m.g, orange1.1g007806m.g, orange1.1g007822m.g, orange1.1g007892m.g, orange1.1g008047m.g, orange1.1g008048m.g, orange1.1g008078m.g, orange1.1g008129m.g, orange1.1g008131m.g, orange1.1g008153m.g, orange1.1g008177m.g, orange1.1g008192m.g, orange1.1g008211m.g, orange1.1g008216m.g, orange1.1g008259m.g, orange1.1g008261m.g, orange1.1g008364m.g, orange1.1g008417m.g,
orange1.1g008432m.g, orange1.1g008453m.g, orange1.1g008569m.g, orange1.1g008602m.g, orange1.1g008612m.g, orange1.1g008651m.g, orange1.1g008826m.g, orange1.1g008895m.g, orange1.1g008996m.g, orange1.1g009043m.g, orange1.1g009051m.g, orange1.1g009075m.g, orange1.1g009164m.g, orange1.1g009225m.g, orange1.1g009233m.g, orange1.1g009250m.g, orange1.1g009301m.g, orange1.1g009307m.g, orange1.1g009323m.g, orange1.1g009409m.g, orange1.1g009417m.g, orange1.1g009425m.g, orange1.1g009555m.g, orange1.1g009645m.g, orange1.1g009730m.g,
orange1.1g009772m.g, orange1.1g009831m.g, orange1.1g009833m.g, orange1.1g009857m.g, orange1.1g009913m.g, orange1.1g009933m.g, orange1.1g009973m.g, orange1.1g010010m.g, orange1.1g010015m.g, orange1.1g010070m.g, orange1.1g010116m.g, orange1.1g010177m.g, orange1.1g010230m.g, orange1.1g010250m.g, orange1.1g010273m.g, orange1.1g010315m.g, orange1.1g010319m.g, orange1.1g010470m.g, orange1.1g010474m.g, orange1.1g010577m.g, orange1.1g010592m.g, orange1.1g010670m.g, orange1.1g010733m.g, orange1.1g010808m.g, orange1.1g010912m.g,
orange1.1g010950m.g, orange1.1g010979m.g, orange1.1g010995m.g, orange1.1g011062m.g, orange1.1g011080m.g, orange1.1g011119m.g, orange1.1g011171m.g, orange1.1g011249m.g, orange1.1g011252m.g, orange1.1g011258m.g, orange1.1g011293m.g, orange1.1g011331m.g, orange1.1g011334m.g, orange1.1g011359m.g, orange1.1g011383m.g, orange1.1g011439m.g, orange1.1g011440m.g, orange1.1g011441m.g, orange1.1g011469m.g, orange1.1g011482m.g, orange1.1g011498m.g, orange1.1g011535m.g, orange1.1g011545m.g, orange1.1g011570m.g, orange1.1g011680m.g,
orange1.1g011694m.g, orange1.1g011727m.g, orange1.1g011767m.g, orange1.1g011805m.g, orange1.1g011817m.g, orange1.1g011819m.g, orange1.1g011833m.g, orange1.1g011956m.g, orange1.1g011971m.g, orange1.1g012080m.g, orange1.1g012117m.g, orange1.1g012205m.g, orange1.1g012208m.g, orange1.1g012228m.g, orange1.1g012236m.g, orange1.1g012260m.g, orange1.1g012283m.g, orange1.1g012291m.g, orange1.1g012326m.g, orange1.1g012383m.g, orange1.1g012424m.g, orange1.1g012425m.g, orange1.1g012438m.g, orange1.1g012458m.g, orange1.1g012540m.g,
orange1.1g012686m.g, orange1.1g012757m.g, orange1.1g012762m.g, orange1.1g012871m.g, orange1.1g012970m.g, orange1.1g012980m.g, orange1.1g013014m.g, orange1.1g013023m.g, orange1.1g013052m.g, orange1.1g013181m.g, orange1.1g013191m.g, orange1.1g013267m.g, orange1.1g013280m.g, orange1.1g013318m.g, orange1.1g013325m.g, orange1.1g013358m.g, orange1.1g013478m.g, orange1.1g013552m.g, orange1.1g013705m.g, orange1.1g013725m.g, orange1.1g013740m.g, orange1.1g013795m.g, orange1.1g013803m.g, orange1.1g013841m.g, orange1.1g013949m.g,
orange1.1g014090m.g, orange1.1g014186m.g, orange1.1g014189m.g, orange1.1g014213m.g, orange1.1g014221m.g, orange1.1g014260m.g, orange1.1g014308m.g, orange1.1g014312m.g, orange1.1g014326m.g, orange1.1g014327m.g, orange1.1g014406m.g, orange1.1g014623m.g, orange1.1g014693m.g, orange1.1g014714m.g, orange1.1g014755m.g, orange1.1g014803m.g, orange1.1g014812m.g, orange1.1g014854m.g, orange1.1g015053m.g, orange1.1g015087m.g, orange1.1g015088m.g, orange1.1g015133m.g, orange1.1g015251m.g, orange1.1g015259m.g, orange1.1g015263m.g,
orange1.1g015272m.g, orange1.1g015330m.g, orange1.1g015430m.g, orange1.1g015435m.g, orange1.1g015443m.g, orange1.1g015464m.g, orange1.1g015477m.g, orange1.1g015512m.g, orange1.1g015569m.g, orange1.1g015598m.g, orange1.1g015632m.g, orange1.1g015658m.g, orange1.1g015683m.g, orange1.1g015693m.g, orange1.1g015720m.g, orange1.1g015729m.g, orange1.1g015743m.g, orange1.1g015754m.g, orange1.1g015757m.g, orange1.1g015797m.g, orange1.1g015813m.g, orange1.1g015817m.g, orange1.1g015822m.g, orange1.1g015853m.g, orange1.1g015872m.g,
orange1.1g015942m.g, orange1.1g015955m.g, orange1.1g015962m.g, orange1.1g015986m.g, orange1.1g015989m.g, orange1.1g015994m.g, orange1.1g016003m.g, orange1.1g016056m.g, orange1.1g016074m.g, orange1.1g016126m.g, orange1.1g016160m.g, orange1.1g016199m.g, orange1.1g016243m.g, orange1.1g016309m.g, orange1.1g016365m.g, orange1.1g016458m.g, orange1.1g016527m.g, orange1.1g016635m.g, orange1.1g016706m.g, orange1.1g016781m.g, orange1.1g016829m.g, orange1.1g016927m.g, orange1.1g016930m.g, orange1.1g016997m.g, orange1.1g017035m.g,
orange1.1g017050m.g, orange1.1g017098m.g, orange1.1g017157m.g, orange1.1g017166m.g, orange1.1g017201m.g, orange1.1g017348m.g, orange1.1g017352m.g, orange1.1g017370m.g, orange1.1g017373m.g, orange1.1g017380m.g, orange1.1g017609m.g, orange1.1g017613m.g, orange1.1g017665m.g, orange1.1g017686m.g, orange1.1g017748m.g, orange1.1g017787m.g, orange1.1g017816m.g, orange1.1g017930m.g, orange1.1g018021m.g, orange1.1g018028m.g, orange1.1g018177m.g, orange1.1g018191m.g, orange1.1g018195m.g, orange1.1g018215m.g, orange1.1g018270m.g,
orange1.1g018310m.g, orange1.1g018351m.g, orange1.1g018374m.g, orange1.1g018434m.g, orange1.1g018495m.g, orange1.1g018558m.g, orange1.1g018659m.g, orange1.1g018681m.g, orange1.1g018777m.g, orange1.1g018817m.g, orange1.1g018820m.g, orange1.1g018875m.g, orange1.1g018895m.g, orange1.1g018904m.g, orange1.1g018958m.g, orange1.1g018965m.g, orange1.1g019011m.g, orange1.1g019028m.g, orange1.1g019136m.g, orange1.1g019165m.g, orange1.1g019184m.g, orange1.1g019193m.g, orange1.1g019224m.g, orange1.1g019235m.g, orange1.1g019272m.g,
orange1.1g019360m.g, orange1.1g019367m.g, orange1.1g019408m.g, orange1.1g019433m.g, orange1.1g019454m.g, orange1.1g019538m.g, orange1.1g019550m.g, orange1.1g019573m.g, orange1.1g019645m.g, orange1.1g019676m.g, orange1.1g019684m.g, orange1.1g019705m.g, orange1.1g019727m.g, orange1.1g019760m.g, orange1.1g019761m.g, orange1.1g019763m.g, orange1.1g019810m.g, orange1.1g019869m.g, orange1.1g019926m.g, orange1.1g019960m.g, orange1.1g019980m.g, orange1.1g020022m.g, orange1.1g020041m.g, orange1.1g020062m.g, orange1.1g020081m.g,
orange1.1g020109m.g, orange1.1g020174m.g, orange1.1g020229m.g, orange1.1g020273m.g, orange1.1g020275m.g, orange1.1g020291m.g, orange1.1g020302m.g, orange1.1g020430m.g, orange1.1g020448m.g, orange1.1g020536m.g, orange1.1g020630m.g, orange1.1g020642m.g, orange1.1g020710m.g, orange1.1g020748m.g, orange1.1g020915m.g, orange1.1g020937m.g, orange1.1g020953m.g, orange1.1g021008m.g, orange1.1g021048m.g, orange1.1g021051m.g, orange1.1g021146m.g, orange1.1g021188m.g, orange1.1g021254m.g, orange1.1g021438m.g, orange1.1g021528m.g,
orange1.1g021587m.g, orange1.1g021593m.g, orange1.1g021623m.g, orange1.1g021633m.g, orange1.1g021733m.g, orange1.1g021878m.g, orange1.1g021974m.g, orange1.1g022029m.g, orange1.1g022066m.g, orange1.1g022069m.g, orange1.1g022116m.g, orange1.1g022128m.g, orange1.1g022195m.g, orange1.1g022209m.g, orange1.1g022296m.g, orange1.1g022301m.g, orange1.1g022320m.g, orange1.1g022485m.g, orange1.1g022492m.g, orange1.1g022512m.g, orange1.1g022546m.g, orange1.1g022548m.g, orange1.1g022595m.g, orange1.1g022632m.g, orange1.1g022682m.g,
orange1.1g022728m.g, orange1.1g022768m.g, orange1.1g022818m.g, orange1.1g022933m.g, orange1.1g022966m.g, orange1.1g023035m.g, orange1.1g023192m.g, orange1.1g023204m.g, orange1.1g023210m.g, orange1.1g023399m.g, orange1.1g023424m.g, orange1.1g023588m.g, orange1.1g023614m.g, orange1.1g023662m.g, orange1.1g023684m.g, orange1.1g023693m.g, orange1.1g023769m.g, orange1.1g023919m.g, orange1.1g023930m.g, orange1.1g023984m.g, orange1.1g024038m.g, orange1.1g024048m.g, orange1.1g024064m.g, orange1.1g024065m.g, orange1.1g024106m.g,
orange1.1g024210m.g, orange1.1g024265m.g, orange1.1g024441m.g, orange1.1g024490m.g, orange1.1g024517m.g, orange1.1g024539m.g, orange1.1g024547m.g, orange1.1g024581m.g, orange1.1g024651m.g, orange1.1g024709m.g, orange1.1g024770m.g, orange1.1g024786m.g, orange1.1g024839m.g, orange1.1g024895m.g, orange1.1g024896m.g, orange1.1g025038m.g, orange1.1g025181m.g, orange1.1g025188m.g, orange1.1g025201m.g, orange1.1g025237m.g, orange1.1g025240m.g, orange1.1g025319m.g, orange1.1g025347m.g, orange1.1g025442m.g, orange1.1g025464m.g,
orange1.1g025532m.g, orange1.1g025546m.g, orange1.1g025599m.g, orange1.1g025738m.g, orange1.1g026082m.g, orange1.1g026184m.g, orange1.1g026214m.g, orange1.1g026291m.g, orange1.1g026316m.g, orange1.1g026416m.g, orange1.1g026534m.g, orange1.1g026545m.g, orange1.1g026648m.g, orange1.1g026664m.g, orange1.1g026720m.g, orange1.1g026848m.g, orange1.1g026940m.g, orange1.1g026954m.g, orange1.1g027005m.g, orange1.1g027012m.g, orange1.1g027026m.g, orange1.1g027048m.g, orange1.1g027074m.g, orange1.1g027123m.g, orange1.1g027237m.g,
orange1.1g027259m.g, orange1.1g027331m.g, orange1.1g027469m.g, orange1.1g027685m.g, orange1.1g027953m.g, orange1.1g028041m.g, orange1.1g028069m.g, orange1.1g028086m.g, orange1.1g028182m.g, orange1.1g028236m.g, orange1.1g028291m.g, orange1.1g028534m.g, orange1.1g028632m.g, orange1.1g028647m.g, orange1.1g028701m.g, orange1.1g028705m.g, orange1.1g028710m.g, orange1.1g028807m.g, orange1.1g028883m.g, orange1.1g028975m.g, orange1.1g029006m.g, orange1.1g029090m.g, orange1.1g029127m.g, orange1.1g029191m.g, orange1.1g029277m.g,
orange1.1g029333m.g, orange1.1g029381m.g, orange1.1g029397m.g, orange1.1g029417m.g, orange1.1g029448m.g, orange1.1g029456m.g, orange1.1g029545m.g, orange1.1g029569m.g, orange1.1g029703m.g, orange1.1g029715m.g, orange1.1g029795m.g, orange1.1g029800m.g, orange1.1g029892m.g, orange1.1g029920m.g, orange1.1g030085m.g, orange1.1g030102m.g, orange1.1g030149m.g, orange1.1g030170m.g, orange1.1g030229m.g, orange1.1g030378m.g, orange1.1g030450m.g, orange1.1g030453m.g, orange1.1g030482m.g, orange1.1g030547m.g, orange1.1g030644m.g,
orange1.1g030759m.g, orange1.1g030765m.g, orange1.1g030784m.g, orange1.1g030790m.g, orange1.1g030800m.g, orange1.1g030833m.g, orange1.1g030854m.g, orange1.1g030922m.g, orange1.1g030986m.g, orange1.1g030994m.g, orange1.1g031018m.g, orange1.1g031026m.g, orange1.1g031029m.g, orange1.1g031051m.g, orange1.1g031176m.g, orange1.1g031275m.g, orange1.1g031279m.g, orange1.1g031281m.g, orange1.1g031330m.g, orange1.1g031463m.g, orange1.1g031546m.g, orange1.1g031593m.g, orange1.1g031714m.g, orange1.1g031795m.g, orange1.1g031987m.g,
orange1.1g031997m.g, orange1.1g032012m.g, orange1.1g032038m.g, orange1.1g032055m.g, orange1.1g032081m.g, orange1.1g032153m.g, orange1.1g032200m.g, orange1.1g032282m.g, orange1.1g032350m.g, orange1.1g032372m.g, orange1.1g032421m.g, orange1.1g032429m.g, orange1.1g032452m.g, orange1.1g032470m.g, orange1.1g032552m.g, orange1.1g032651m.g, orange1.1g032688m.g, orange1.1g032691m.g, orange1.1g032725m.g, orange1.1g032752m.g, orange1.1g032756m.g, orange1.1g032790m.g, orange1.1g032819m.g, orange1.1g032863m.g, orange1.1g032866m.g,
orange1.1g032874m.g, orange1.1g032890m.g, orange1.1g032971m.g, orange1.1g032978m.g, orange1.1g032984m.g, orange1.1g033015m.g, orange1.1g033016m.g, orange1.1g033069m.g, orange1.1g033277m.g, orange1.1g033318m.g, orange1.1g033492m.g, orange1.1g033685m.g, orange1.1g033744m.g, orange1.1g033806m.g, orange1.1g033872m.g, orange1.1g033957m.g, orange1.1g034123m.g, orange1.1g034128m.g, orange1.1g034131m.g, orange1.1g034135m.g, orange1.1g034160m.g, orange1.1g034202m.g, orange1.1g034313m.g, orange1.1g034465m.g, orange1.1g034486m.g,
orange1.1g034534m.g, orange1.1g034573m.g, orange1.1g034603m.g, orange1.1g034639m.g, orange1.1g034732m.g, orange1.1g034799m.g, orange1.1g034818m.g, orange1.1g034827m.g, orange1.1g034843m.g, orange1.1g034886m.g, orange1.1g034960m.g, orange1.1g034981m.g, orange1.1g035039m.g, orange1.1g035051m.g, orange1.1g035052m.g, orange1.1g035082m.g, orange1.1g035117m.g, orange1.1g035168m.g, orange1.1g035181m.g, orange1.1g035269m.g, orange1.1g035355m.g, orange1.1g035376m.g, orange1.1g035474m.g, orange1.1g035529m.g, orange1.1g035617m.g,
orange1.1g035685m.g, orange1.1g035704m.g, orange1.1g035710m.g, orange1.1g035737m.g, orange1.1g035757m.g, orange1.1g036001m.g, orange1.1g036009m.g, orange1.1g036021m.g, orange1.1g036022m.g, orange1.1g036031m.g, orange1.1g036032m.g, orange1.1g036067m.g, orange1.1g036072m.g, orange1.1g036087m.g, orange1.1g036112m.g, orange1.1g036113m.g, orange1.1g036160m.g, orange1.1g036182m.g, orange1.1g036277m.g, orange1.1g036312m.g, orange1.1g036338m.g, orange1.1g036389m.g, orange1.1g036427m.g, orange1.1g036464m.g, orange1.1g036516m.g,
orange1.1g036544m.g, orange1.1g036628m.g, orange1.1g036688m.g, orange1.1g036704m.g, orange1.1g036769m.g, orange1.1g036806m.g, orange1.1g036842m.g, orange1.1g036854m.g, orange1.1g036928m.g, orange1.1g037001m.g, orange1.1g037002m.g, orange1.1g037008m.g, orange1.1g037067m.g, orange1.1g037084m.g, orange1.1g037121m.g, orange1.1g037140m.g, orange1.1g037143m.g, orange1.1g037212m.g, orange1.1g037222m.g, orange1.1g037224m.g, orange1.1g037227m.g, orange1.1g037234m.g, orange1.1g037255m.g, orange1.1g037367m.g, orange1.1g037403m.g,
orange1.1g037445m.g, orange1.1g037461m.g, orange1.1g037477m.g, orange1.1g037584m.g, orange1.1g037625m.g, orange1.1g037682m.g, orange1.1g037717m.g, orange1.1g037782m.g, orange1.1g037803m.g, orange1.1g037806m.g, orange1.1g037826m.g, orange1.1g037848m.g, orange1.1g037914m.g, orange1.1g037958m.g, orange1.1g037960m.g, orange1.1g038005m.g, orange1.1g038048m.g, orange1.1g038062m.g, orange1.1g038099m.g, orange1.1g038114m.g, orange1.1g038161m.g, orange1.1g038169m.g, orange1.1g038206m.g, orange1.1g038325m.g, orange1.1g038362m.g,
orange1.1g038397m.g, orange1.1g038426m.g, orange1.1g038441m.g, orange1.1g038558m.g, orange1.1g038561m.g, orange1.1g038595m.g, orange1.1g038604m.g, orange1.1g038629m.g, orange1.1g038668m.g, orange1.1g038722m.g, orange1.1g038748m.g, orange1.1g038778m.g, orange1.1g038800m.g, orange1.1g038829m.g, orange1.1g038865m.g, orange1.1g038866m.g, orange1.1g038916m.g, orange1.1g038958m.g, orange1.1g038968m.g, orange1.1g038986m.g, orange1.1g039017m.g, orange1.1g039045m.g, orange1.1g039088m.g, orange1.1g039103m.g, orange1.1g039179m.g,
orange1.1g039186m.g, orange1.1g039225m.g, orange1.1g039256m.g, orange1.1g039262m.g, orange1.1g039489m.g, orange1.1g039522m.g, orange1.1g039525m.g, orange1.1g039568m.g, orange1.1g039708m.g, orange1.1g039803m.g, orange1.1g039892m.g, orange1.1g039893m.g, orange1.1g039969m.g, orange1.1g039977m.g, orange1.1g039999m.g, orange1.1g040100m.g, orange1.1g040106m.g, orange1.1g040173m.g, orange1.1g040222m.g, orange1.1g040357m.g, orange1.1g040440m.g, orange1.1g040460m.g, orange1.1g040473m.g, orange1.1g040492m.g, orange1.1g040496m.g,
orange1.1g040497m.g, orange1.1g040584m.g, orange1.1g040611m.g, orange1.1g040628m.g, orange1.1g040711m.g, orange1.1g040772m.g, orange1.1g040861m.g, orange1.1g040866m.g, orange1.1g040886m.g, orange1.1g040923m.g, orange1.1g040937m.g, orange1.1g040988m.g, orange1.1g040996m.g, orange1.1g041006m.g, orange1.1g041017m.g, orange1.1g041078m.g, orange1.1g041149m.g, orange1.1g041178m.g, orange1.1g041201m.g, orange1.1g041277m.g, orange1.1g041282m.g, orange1.1g041294m.g, orange1.1g041336m.g, orange1.1g041440m.g, orange1.1g041487m.g,
orange1.1g041580m.g, orange1.1g041596m.g, orange1.1g041600m.g, orange1.1g041633m.g, orange1.1g041645m.g, orange1.1g041686m.g, orange1.1g041714m.g, orange1.1g041722m.g, orange1.1g041778m.g, orange1.1g041914m.g, orange1.1g041956m.g, orange1.1g041984m.g, orange1.1g041992m.g, orange1.1g042008m.g, orange1.1g042013m.g, orange1.1g042127m.g, orange1.1g042248m.g, orange1.1g042250m.g, orange1.1g042254m.g, orange1.1g042357m.g, orange1.1g042373m.g, orange1.1g042440m.g, orange1.1g042494m.g, orange1.1g042574m.g, orange1.1g042584m.g,
orange1.1g042775m.g, orange1.1g042782m.g, orange1.1g042783m.g, orange1.1g042811m.g, orange1.1g042815m.g, orange1.1g042835m.g, orange1.1g042853m.g, orange1.1g042859m.g, orange1.1g042883m.g, orange1.1g042896m.g, orange1.1g042954m.g, orange1.1g042959m.g, orange1.1g042968m.g, orange1.1g042971m.g, orange1.1g043064m.g, orange1.1g043131m.g, orange1.1g043145m.g, orange1.1g043175m.g, orange1.1g043236m.g, orange1.1g043252m.g, orange1.1g043261m.g, orange1.1g043313m.g, orange1.1g043323m.g, orange1.1g043332m.g, orange1.1g043421m.g,
orange1.1g043474m.g, orange1.1g043477m.g, orange1.1g043513m.g, orange1.1g043612m.g, orange1.1g043720m.g, orange1.1g043779m.g, orange1.1g043851m.g, orange1.1g043855m.g, orange1.1g043860m.g, orange1.1g043894m.g, orange1.1g044018m.g, orange1.1g044057m.g, orange1.1g044111m.g, orange1.1g044287m.g, orange1.1g044306m.g, orange1.1g044382m.g, orange1.1g044425m.g, orange1.1g044433m.g, orange1.1g044520m.g, orange1.1g044528m.g, orange1.1g044567m.g, orange1.1g044582m.g, orange1.1g044645m.g, orange1.1g044648m.g, orange1.1g044655m.g,
orange1.1g044670m.g, orange1.1g044679m.g, orange1.1g044693m.g, orange1.1g044704m.g, orange1.1g044757m.g, orange1.1g044766m.g, orange1.1g044782m.g, orange1.1g044845m.g, orange1.1g044887m.g, orange1.1g044928m.g, orange1.1g044940m.g, orange1.1g044941m.g, orange1.1g045164m.g, orange1.1g045195m.g, orange1.1g045210m.g, orange1.1g045211m.g, orange1.1g045311m.g, orange1.1g045417m.g, orange1.1g045494m.g, orange1.1g045509m.g, orange1.1g045565m.g, orange1.1g045599m.g, orange1.1g045609m.g, orange1.1g045643m.g, orange1.1g045699m.g,
orange1.1g045702m.g, orange1.1g045724m.g, orange1.1g045745m.g, orange1.1g045761m.g, orange1.1g045793m.g, orange1.1g045863m.g, orange1.1g045935m.g, orange1.1g045952m.g, orange1.1g045965m.g, orange1.1g046097m.g, orange1.1g046165m.g, orange1.1g046197m.g, orange1.1g046235m.g, orange1.1g046266m.g, orange1.1g046280m.g, orange1.1g046288m.g, orange1.1g046293m.g, orange1.1g046353m.g, orange1.1g046366m.g, orange1.1g046419m.g, orange1.1g046502m.g, orange1.1g046517m.g, orange1.1g046570m.g, orange1.1g046572m.g, orange1.1g046580m.g,
orange1.1g046592m.g, orange1.1g046634m.g, orange1.1g046700m.g, orange1.1g046708m.g, orange1.1g046735m.g, orange1.1g046959m.g, orange1.1g047012m.g, orange1.1g047092m.g, orange1.1g047157m.g, orange1.1g047242m.g, orange1.1g047272m.g, orange1.1g047290m.g, orange1.1g047307m.g, orange1.1g047308m.g, orange1.1g047328m.g, orange1.1g047330m.g, orange1.1g047513m.g, orange1.1g047526m.g, orange1.1g047569m.g, orange1.1g047656m.g, orange1.1g047684m.g, orange1.1g047704m.g, orange1.1g047712m.g, orange1.1g047728m.g, orange1.1g047765m.g,
orange1.1g047850m.g, orange1.1g047879m.g, orange1.1g048003m.g, orange1.1g048010m.g, orange1.1g048063m.g, orange1.1g048192m.g, orange1.1g048193m.g, orange1.1g048195m.g, orange1.1g048209m.g, orange1.1g048247m.g, orange1.1g048280m.g, orange1.1g048330m.g, orange1.1g048345m.g, orange1.1g048453m.g, orange1.1g048475m.g, orange1.1g048506m.g, orange1.1g048507m.g, orange1.1g048600m.g, orange1.1g048650m.g, orange1.1g048669m.g, orange1.1g048672m.g, orange1.1g048736m.g, orange1.1g048740m.g, orange1.1g048767m.g, orange1.1g048811m.g,
orange1.1g048834m.g

Regulon: orange1.1g021111m.g targets
